Gut microbiome atlas model msp_1288: Alanine, aspartate and glutamate metabolism
Organism: unclassified Clostridiales 2 (metagenomic species pangenome msp_1288)
8 reactions.
The model file names no subsystems; reactions are grouped by the subsystem or pathway that their identifiers have in BiGG, VMH, KEGG or MetaCyc, so a group may be only a fragment of its pathway.

reaction | equation | compartment | EC | gene rule | PMID
rxn00200: 2-Oxoglutaramate amidohydrolase | H2O + 2-Oxoglutaramate => NH3 + 2-Oxoglutarate | cytosol | 3.5.1.3 | - | -
rxn00085: L-Glutamate:NADP+ oxidoreductase (transaminating) | NADPH + 2-Oxoglutarate + L-Glutamine + H+ => NADP + 2 L-Glutamate | cytosol | 1.4.1.13 | - | -
rxn00187: L-Glutamate:ammonia ligase (ADP-forming) | ATP + NH3 + L-Glutamate => ADP + Phosphate + L-Glutamine + H+ | cytosol | 6.3.1.2 | - | -
rxn00555: L-Glutamine:D-fructose-6-phosphate aminotransferase (hexose | L-Glutamine + D-fructose-6-phosphate => L-Glutamate + D-Glucosamine phosphate | cytosol | 2.6.1.16 | - | -
rxn00260: L-Aspartate:2-oxoglutarate aminotransferase | 2-Oxoglutarate + L-Aspartate <=> L-Glutamate + Oxaloacetate | cytosol | 2.6.1.1 | - | -
rxn00184: L-Glutamate:NADP+ oxidoreductase (deaminating) | NADPH + NH3 + 2-Oxoglutarate + H+ => H2O + NADP + L-Glutamate | cytosol | 1.4.1.3, 1.4.1.4 | - | -
rxn00254: 2-Oxosuccinamate amidohydrolase | H2O + 2-Oxosuccinamate => NH3 + Oxaloacetate | cytosol | 3.5.1.3 | - | -
rxn00348: L-Aspartate racemase | L-Aspartate <=> D-Aspartate | cytosol | 5.1.1.13 | - | -